D-glycero-D-manno-heptose 7-phosphate biosynthesis in Pontibacter burrus

Class: Carbohydrate biosynthesis. Proteins placed by automatic annotation (unreviewed entries).

Sub-pathway: D-glycero-alpha-D-manno-heptose 7-phosphate and D-glycero-beta-D-manno-heptose 7-phosphate from sedoheptulose 7-phosphate
Step 1 of 1: D-sedoheptulose-7-phosphate isomerase (EC 5.3.1.28). Genes: lpcA (GXP69_18260, A0A6B3M1D5)
  2 D-sedoheptulose 7-phosphate = D-glycero-alpha-D-manno-heptose 7-phosphate + D-glycero-beta-D-manno-heptose 7-phosphate [RHEA:27489]
